Oxidoreductases: acting on paired donors, with incorporation or reduction of molecular oxygen. The oxygen incorporated need not be derived from O2 (EC 1.14) in the metabolic network seed_Opt83332_1 of Mycobacterium tuberculosis (strain ATCC 25618 / H37Rv)

- 2-Octaprenyl-3-methyl-6-methoxy-1,4-benzoquinone ,NADPH2:oxygen oxidoreductase (rxn04139): NADPH + 2-methoxy-5-methyl-6-all-trans-octaprenyl-1,4-benzoquinone + O2 => 3-demethylubiquinol-8 + NADP(+) + H2O [cytoplasm]. EC 1.14.13.-
- R04987 (rxn03394): 2-all-trans-octaprenylphenol + NADPH + H(+) + O2 => 3-(all-trans-octaprenyl)benzene-1,2-diol + NADP(+) + H2O [cytoplasm]. Genes: peg.3199 or peg.647. EC 1.14.13.240
